D-alanine biosynthesis in Candidatus Termititenax aidoneus

Class: Amino-acid biosynthesis. Proteins placed by automatic annotation (unreviewed entries).

Sub-pathway: D-alanine from L-alanine
Step 1 of 1: alanine racemase (EC 5.1.1.1). Genes: alr (NO1_0123, A0A388T7H7)
  L-alanine = D-alanine [RHEA:20249]
